EMBL GEMs Rhodonellum psychrophilum GCM71 DSM 17998: Transport, extracellular
Organism: Rhodonellum psychrophilum GCM71 DSM 17998
36 reactions and 30 genes.
The model file names no subsystems; reactions are grouped by the subsystem or pathway that their identifiers have in BiGG, VMH, KEGG or MetaCyc, so a group may be only a fragment of its pathway.

1. Acetaldehyde reversible transport (ACALDt)
   Acetaldehyde [extracellular space] <-> Acetaldehyde [cytosol]
   Genes: none (spontaneous)

2. L alanine reversible transport via proton symport (ALAt2r)
   L-Alanine [extracellular space] + H+ [extracellular space] <-> L-Alanine [cytosol] + H+ [cytosol]
   Genes: WP_019598851.1

3. Alanine-Sodium symporter (ALAt4)
   L-Alanine [extracellular space] + Sodium [extracellular space] -> L-Alanine [cytosol] + Sodium [cytosol]
   Genes: WP_019598851.1

4. D arabinose reversible transport (ARAB_Dt)
   D Arabinose [extracellular space] <-> D Arabinose [cytosol]

5. L arganine reversible transport via proton symport (ARGt2r)
   L-Arginine [extracellular space] + H+ [extracellular space] -> L-Arginine [cytosol] + H+ [cytosol]
   Genes: WP_033405422.1

6. ARGtiDF (ARGt5r)
   L-Arginine [extracellular space] <-> L-Arginine [cytosol]
   Genes: WP_019599575.1

7. Benzoate transport (diffusion) (BZt)
   Benzoate [extracellular space] <-> Benzoate [cytosol]
   Genes: none (spontaneous)

8. Choline transport via proton symport (CHLt2)
   Choline [extracellular space] + H+ [extracellular space] <-> Choline [cytosol] + H+ [cytosol]
   Genes: WP_019599258.1

9. CO2 transporter via diffusion (CO2t)
   CO2 [extracellular space] <-> CO2 [cytosol]
   Genes: none (spontaneous)

10. M-diaminopimelic acid ABC transport (DAPabc)
   ATP [cytosol] + H2O [cytosol] + Meso-2,6-Diaminoheptanedioate [extracellular space] -> Meso-2,6-Diaminoheptanedioate [cytosol] + ADP [cytosol] + H+ [cytosol] + Phosphate [cytosol]

11. Deoxycytidine transport in via proton symport (DCYTt2)
   Deoxycytidine [extracellular space] + H+ [extracellular space] -> Deoxycytidine [cytosol] + H+ [cytosol]
   Genes: WP_019598476.1

12. D lactate transport via proton symport (D_LACt2)
   H+ [extracellular space] + D-Lactate [extracellular space] <-> H+ [cytosol] + D-Lactate [cytosol]
   Genes: WP_019598393.1

13. Ethanolamine transport via diffusion  extracellular (ETHAt)
   Ethanolamine [extracellular space] <-> Ethanolamine [cytosol]

14. L-fucose transport via proton symport (FUCt)
   L-Fucose [extracellular space] + H+ [extracellular space] <-> L-Fucose [cytosol] + H+ [cytosol]
   Genes: WP_019598647.1

15. Glycine reversible transport via proton symport (GLYt2r)
   Glycine [extracellular space] + H+ [extracellular space] <-> Glycine [cytosol] + H+ [cytosol]
   Genes: WP_019598851.1

16. Glutathione transport (GTHRDt2)
   Reduced glutathione [extracellular space] -> Reduced glutathione [cytosol]

17. H2O transport via diffusion (H2Ot)
   H2O [extracellular space] <-> H2O [cytosol]
   Genes: none (spontaneous)

18. H2St
   Hydrogen sulfide [extracellular space] <-> Hydrogen sulfide [cytosol]
   Genes: none (spontaneous)

19. L-idonate transport via proton symport, reversible (IDONt2r), EC 3.6.3
   H+ [extracellular space] + L-Idonate [extracellular space] <-> H+ [cytosol] + L-Idonate [cytosol]
   Genes: WP_019596659.1

20. Potassium reversible transport  via proton symport (Kt2r)
   H+ [extracellular space] + Potassium [extracellular space] -> H+ [cytosol] + Potassium [cytosol]
   Genes: WP_019597931.1 or WP_019598560.1 or WP_019600318.1

21. Lactose transport via proton symport (LCTSt)
   H+ [extracellular space] + Lactose [extracellular space] <-> H+ [cytosol] + Lactose [cytosol]

22. LYStiDF (LYSt5r)
   L-Lysine [extracellular space] <-> L-Lysine [cytosol]
   Genes: WP_019599575.1

23. Sodium proton antiporter  HNA is 11 (NAt3_1)
   Sodium [cytosol] + H+ [extracellular space] -> H+ [cytosol] + Sodium [extracellular space]
   Genes: WP_019597928.1 or WP_019598498.1 or WP_019598499.1 or WP_019598500.1 or WP_019598501.1 or WP_019598503.1 or WP_019598504.1 or WP_033405369.1

24. Ammonia reversible transport (NH4t)
   Ammonium [extracellular space] <-> Ammonium [cytosol]
   Genes: WP_019595822.1 (can also be spontaneous)

25. NMN permease (NMNP)
   NMN [extracellular space] -> NMN [cytosol]
   Genes: WP_019596477.1

26. O2 transport  diffusion (O2t)
   O2 [extracellular space] <-> O2 [cytosol]
   Genes: none (spontaneous)

27. Phosphate reversible transport via symport (PIt2r)
   H+ [extracellular space] + Phosphate [extracellular space] <-> H+ [cytosol] + Phosphate [cytosol]
   Genes: WP_019600313.1 or WP_019600487.1

28. L proline reversible transport via proton symport (PROt2r)
   H+ [extracellular space] + L-Proline [extracellular space] <-> H+ [cytosol] + L-Proline [cytosol]
   Genes: WP_019600450.1

29. Na+/Proline-L symporter (PROt4)
   Sodium [extracellular space] + L-Proline [extracellular space] -> Sodium [cytosol] + L-Proline [cytosol]
   Genes: WP_019600450.1 or WP_026333725.1 or WP_026333800.1

30. SO4t4 2 (SO4t4_2)
   2 Sodium [extracellular space] + Sulfate [extracellular space] -> 2 Sodium [cytosol] + Sulfate [cytosol]
   Genes: WP_019598945.1

31. Spermidine transport out via proton antiport (SPMDt3)
   Spermidine [cytosol] + H+ [extracellular space] -> H+ [cytosol] + Spermidine [extracellular space]
   Genes: WP_019597217.1

32. Thiamine transport in via proton symport (THMt2)
   H+ [extracellular space] + Thiamin [extracellular space] -> H+ [cytosol] + Thiamin [cytosol]

33. Urea transport via facilitate diffusion (UREAt)
   Urea [extracellular space] <-> Urea [cytosol]
   Genes: WP_019598956.1

34. Uridine transport in via proton symport (URIt2)
   H+ [extracellular space] + Uridine [extracellular space] -> H+ [cytosol] + Uridine [cytosol]
   Genes: WP_019598476.1

35. Ornithine transport via diffusion (ORNt)
   Ornithine [extracellular space] <-> Ornithine [cytosol]
   Genes: WP_019599575.1

36. Putrescine/ornithine antiporter (PTRCORNt7)
   Ornithine [cytosol] + Putrescine [extracellular space] <-> Putrescine [cytosol] + Ornithine [extracellular space]
   Genes: WP_051107592.1

Genes: WP_019598851.1, WP_033405422.1, WP_019599575.1, WP_019599258.1, WP_019598476.1, WP_019598393.1, WP_019598647.1, WP_019596659.1, WP_019597931.1, WP_019598560.1, WP_019600318.1, WP_019597928.1, WP_019598498.1, WP_019598499.1, WP_019598500.1, WP_019598501.1, WP_019598503.1, WP_019598504.1, WP_033405369.1, WP_019595822.1, WP_019596477.1, WP_019600313.1, WP_019600487.1, WP_019600450.1, WP_026333725.1, WP_026333800.1, WP_051107592.1, WP_019598945.1, WP_019597217.1, WP_019598956.1